Polyketide sugar unit biosynthesis - Enterobacter sichuanensis
KEGG pathway esh00523
Organism: Enterobacter sichuanensis (Prokaryotes > Bacteria > Enterobacteria > Enterobacter)
The steps and any description are KEGG's general ones. This genome's genes are matched to them by orthology.
Class: Metabolism > Metabolism of terpenoids and polyketides

dTDP-L-Rha biosynthesis, Glc-1P => dTDP-L-Rha (module M00793, partly present):
Step 1: D-Glucose 1-phosphate => dTDP-glucose. dTTP + D-Glucose 1-phosphate <=> Diphosphate + dTDP-glucose (R02328, EC 2.7.7.24). Catalysed by glucose-1-phosphate thymidylyltransferase: rfbA (C1N69_14935).
Step 2: dTDP-glucose => dTDP-4-oxo-6-deoxy-D-glucose. dTDP-glucose <=> dTDP-4-oxo-6-deoxy-D-glucose + H2O (R06513, EC 4.2.1.46). Catalysed by dTDP-glucose 4,6-dehydratase: rfbB (C1N69_14940).
Step 3: dTDP-4-oxo-6-deoxy-D-glucose => dTDP-4-dehydro-beta-L-rhamnose. Reaction R06514. No gene is listed for this step.
Step 4: dTDP-4-dehydro-beta-L-rhamnose => dTDP-L-rhamnose. Reaction R02777. No gene is listed for this step.

Compounds on the reference map, across all species:
D-Glucose 1-phosphate; dTDP-4-dehydro-beta-L-rhamnose; dTDP-glucose; dTDP-6-deoxy-beta-L-talose; dTDP-L-rhamnose; dTDP-4-amino-4,6-dideoxy-D-glucose; dTDP-D-glucuronate; dTDP-3,4-dioxo-2,6-dideoxy-D-glucose; dTDP-D-fucose; dTDP-4-dimethylamino-4,6-dideoxy-5-C-methyl-D-allose; dTDP-4-oxo-5-C-methyl-L-rhamnose; dTDP-4-amino-4,6-dideoxy-5-C-methyl-D-allose; dTDP-4-oxo-6-deoxy-D-glucose; dTDP-3-oxo-6-deoxy-D-glucose; dTDP-3-oxo-4,6-dideoxy-D-glucose; dTDP-3-amino-3,4,6-trideoxy-D-glucose; dTDP-D-desosamine; dTDP-6-deoxy-D-allose; dTDP-3-methyl-4-oxo-2,6-dideoxy-L-allose; dTDP-L-mycarose; Maltol; dTDP-L-megosamine; dTDP-L-olivose; dTDP-L-oleandrose; dTDP-4-oxo-2,6-dideoxy-D-glucose; dTDP-3-amino-3,6-dideoxy-D-glucose; dTDP-4-oxo-6-deoxy-D-allose; dTDP-4-oxo-2,6-dideoxy-L-mannose; dTDP-4-oxo-2,6-dideoxy-D-allose; dTDP-D-mycaminose; dTDP-3-amino-2,3,6-trideoxy-4-keto-D-glucose; dTDP-5-dimethyl-L-lyxose; dTDP-3-oxo-2,6-dideoxy-D-glucose; dTDP-2,6-dideoxy-D-kanosamine; dTDP-D-angolosamine; dTDP-4-oxo-2,3,6-trideoxy-D-glucose; dTDP-4-amino-2,3,4,6-tetradeoxy-D-glucose; dTDP-D-forosamine; dTDP-3-methyl-4-oxo-2,6-dideoxy-D-glucose; dTDP-3-amino-3,6-dideoxy-alpha-D-galactopyranose; dTDP-3-dimethylamino-3,6-dideoxy-alpha-D-galactopyranose; dTDP-3-dehydro-6-deoxy-alpha-D-galactopyranose; dTDP-3-acetamido-3,6-dideoxy-alpha-D-galactopyranose; dTDP-alpha-D-fucofuranose; dTDP-3-O-methyl-4-oxo-2,6-dideoxy-L-mannose; dTDP-3-N,N-dimethylamino-2,3,6-trideoxy-4-keto-D-glucose; dTDP-3-N,N-dimethylamino-4-oxo-2,3,6-trideoxy-L-allose; dTDP-4-hydroxyamino-4,6-dideoxy-alpha-D-glucose; dTDP-4-deoxy-4-thio-alpha-D-digitoxose; dTDP-3-O-methyl-beta-L-rhamnose; dTDP-4-oxo-alpha-D-xylose; dTDP-4-oxo-2-deoxy-alpha-D-pentos-2-ene; dTDP-4-oxo-2-deoxy-beta-L-xylose; dTDP-4-amino-2,4-dideoxy-beta-L-xylose; dTDP-4-methylamino-2,4-dideoxy-beta-L-xylose; dTDP-4-ethylamino-3-O-methyl-2,4-dideoxy-L-threo-pentopyranose; dTDP-3-methyl-4-oxo-alpha-D-ribopyranose; dTDP-madurosamine

Related pathways:
  Novobiocin biosynthesis; Amino sugar and nucleotide sugar metabolism; Streptomycin biosynthesis
